A KEGG organism pathway
Organism: Mycoplasmopsis columbina (Prokaryotes > Bacteria > Mycoplasmatota > Mycoplasmopsis)
Genes are placed on KEGG's reference pathway by orthology. The organism may not use every step.
Only part of this genome's gene assignments is listed here.

## Genes
* rpoA (NCTC10178_00192): DNA-directed RNA polymerase alpha chain [K03040; EC 2.7.7.6]
* rpoB (NCTC10178_00491): DNA-directed RNA polymerase subunit beta [K03043; EC 2.7.7.6]
* rpoC (NCTC10178_00490): DNA-directed RNA polymerase subunit beta' [K03046; EC 2.7.7.6]

The pathway described above: RNA polymerase - Mycoplasmopsis columbina
KEGG pathway mcom03020
Class: Genetic Information Processing > Transcription
